Organism: Dorcoceras hygrometricum. Proteins placed by automatic annotation (unreviewed entries).

Member: ribonucleoside-diphosphate reductase (EC 1.17.4.1). Genes: F511_04297 (A0A2Z7A7D6), F511_41843 (A0A2Z7BBE8)
  a 2'-deoxyribonucleoside 5'-diphosphate + [thioredoxin]-disulfide + H2O = a ribonucleoside 5'-diphosphate + [thioredoxin]-dithiol [RHEA:23252]

Pathway: DNA replication (genetic information processing) in Dorcoceras hygrometricum.
